Pathway: Lysine degradation - Streptomyces microflavus
KEGG pathway sfi00310
Organism: Streptomyces microflavus (Prokaryotes > Bacteria > Actinomycetota > Streptomyces)
Projected from a reference pathway through KEGG orthologs, so not all of it need apply to this organism.
Class: Metabolism > Amino acid metabolism

Lysine degradation, bacteria, L-lysine => glutarate => succinate/acetyl-CoA (module M00957, partly present):
1) L-Lysine => 5-Aminopentanamide. L-Lysine + Oxygen <=> 5-Aminopentanamide + CO2 + H2O (R00449, EC 1.13.12.2). Catalysed by lysine 2-monooxygenase: SFUL_973.
2) 5-Aminopentanamide => 5-Aminopentanoate. 5-Aminopentanamide + H2O <=> 5-Aminopentanoate + Ammonia (R02273, EC 3.5.1.30). Catalysed by 5-aminopentanamidase: SFUL_974.
3) 5-Aminopentanoate <=> 5-Oxopentanoate. 5-Aminopentanoate + 2-Oxoglutarate <=> 5-Oxopentanoate + L-Glutamate (R02274, EC 2.6.1.48). Catalysed by 4-aminobutyrate aminotransferase / (S)-3-amino-2-methylpropionate transaminase / 5-aminovalerate transaminase: SFUL_5607.
4) 5-Oxopentanoate <=> Glutarate. 5-Oxopentanoate + NAD+ + H2O <=> Glutarate + NADH + H+ (R02401, EC 1.2.1.20). Catalysed by succinate-semialdehyde dehydrogenase / glutarate-semialdehyde dehydrogenase: SFUL_363, SFUL_4585.
5) Glutarate + 2-Oxoglutarate => (S)-2-Hydroxyglutarate + Succinate. Reaction R12216. No gene is listed for this step.
6) (S)-2-Hydroxyglutarate => 2-Oxoglutarate. (S)-2-Hydroxyglutarate + Quinone <=> 2-Oxoglutarate + Hydroquinone (R12217, EC 1.1.5.13). Catalysed by (S)-2-hydroxyglutarate dehydrogenase: SFUL_3882.
7) From the product of step 4: Glutarate => Glutaryl-CoA. Reaction R13035. No gene is listed for this step.
8) Glutaryl-CoA => Crotonoyl-CoA. Glutaryl-CoA + Electron-transferring flavoprotein <=> Crotonoyl-CoA + Reduced electron-transferring flavoprotein + CO2 (R02488, EC 1.3.8.6). Catalysed by glutaryl-CoA dehydrogenase: SFUL_1298.
9) Crotonoyl-CoA => (S)-3-Hydroxybutanoyl-CoA. (S)-3-Hydroxybutanoyl-CoA <=> Crotonoyl-CoA + H2O (R03026, EC 4.2.1.17). Catalysed by enoyl-CoA hydratase: SFUL_6262, SFUL_5253; 3-hydroxyacyl-CoA dehydrogenase / enoyl-CoA hydratase / 3-hydroxybutyryl-CoA epimerase: SFUL_6502.
10) (S)-3-Hydroxybutanoyl-CoA <=> Acetoacetyl-CoA. (S)-3-Hydroxybutanoyl-CoA + NAD+ <=> Acetoacetyl-CoA + NADH + H+ (R01975, EC 1.1.1.35). Catalysed by 3-hydroxyacyl-CoA dehydrogenase / enoyl-CoA hydratase / 3-hydroxybutyryl-CoA epimerase: SFUL_6502.
11) Acetoacetyl-CoA => Acetyl-CoA. 2 Acetyl-CoA <=> CoA + Acetoacetyl-CoA (R00238, EC 2.3.1.9). Catalysed by acetyl-CoA C-acetyltransferase: SFUL_5194, SFUL_6086, SFUL_322, SFUL_1585, SFUL_1916, SFUL_2685, SFUL_2933, SFUL_6501.

Further reactions:
- Enzyme N6-(dihydrolipoyl)lysine => Enzyme N6-(lipoyl)lysine. Enzyme N6-(dihydrolipoyl)lysine + NAD+ <=> Enzyme N6-(lipoyl)lysine + NADH + H+ (R07618, EC 1.8.1.4). Catalysed by dihydrolipoyl dehydrogenase: SFUL_1749.
- 4-Trimethylammoniobutanal => 4-Trimethylammoniobutanoate. 4-Trimethylammoniobutanal + NAD+ + H2O <=> 4-Trimethylammoniobutanoate + NADH + H+ (R03283, EC 1.2.1.3). Catalysed by aldehyde dehydrogenase (NAD+): SFUL_976, SFUL_3082, SFUL_1239, SFUL_2957, SFUL_4716, SFUL_1909.
